Organism: Mus musculus (translated from human by orthology)

Regulation collected from pathway and interaction resources:
- Ar (Androgen receptor) regulates transcription of [this gene product] [HTRIdb; PMID 20610535]
- Binding partners, no direction known: Tuba1a [BioGRID, HINT; PMID 24614595, 27291054]; Tuba1b [BioGRID, HINT; PMID 24614595, 27291054]

Target: Map7d3
Identifier: A2AEY4
Protein name: MAP7 domain-containing protein 3